Organism: Durio zibethinus
Source: MapMan bin assignment (PLAZA 5.0)

Genes assigned to this bin (5):
Duzib068G0841, Duzib205G1975, Duzib133G0611, Duzib268G1211, Duzib138G1535

MapMan bin: Protein modification > phosphorylation > CMGC protein kinase superfamily > CK-II protein kinase heterodimer > regulatory subunit beta
Identifier: 18.4.3.9.2
Parent bin: Protein modification > phosphorylation > CMGC protein kinase superfamily > CK-II protein kinase heterodimer
